AGORA2 Succinatimonas hippei YIT 12066: Galactose metabolism
Organism: Succinatimonas hippei YIT 12066
6 reactions and 6 genes.

reaction | equation | compartment | EC | gene rule | PMID
galactonate dehydratase | D-Galactonate => 2-Dehydro-3-deoxy-D-galactonate + H2O | cytosol | 4.2.1.6 | 762983.3.peg.1882 | -
2-dehydro-3-deoxygalactonokinase | 2-Dehydro-3-deoxy-D-galactonate + ATP => 2-Dehydro-3-deoxy-D-galactonate 6-phosphate + ADP + H+ | cytosol | 2.7.1.58 | 762983.3.peg.1881 | -
Galactokinase | ATP + D-Galactose => ADP + D-galactopyranose 1-phosphate + H+ | cytosol | 2.7.1.6 | 762983.3.peg.209 | -
Galactose-1-Phosphate Uridylyltransferase | D-galactopyranose 1-phosphate + H+ + UTP <=> Diphosphate + UDP-D-galactose(2-) | cytosol | 2.7.7.10, 2.7.7.64 | 762983.3.peg.208 | -
UDPglucose 4-Epimerase | UDPglucose <=> UDP-D-galactose(2-) | cytosol | 5.1.3.2 | 762983.3.peg.207 | -
UTP-Glucose-1-Phosphate Uridylyltransferase | D-Glucose 1-phosphate + H+ + UTP <=> Diphosphate + UDPglucose | cytosol | 2.7.7.9 | 762983.3.peg.1796 | -